Solute transport > primary active transport > ABC superfamily > ABC1 family > subfamily ABCC transporter
Cucumis sativus, MapMan bin assignment (MapMan store resource 536)

Identifier: 24.1.3.1.2
Parent bin: Solute transport > primary active transport > ABC superfamily > ABC1 family

Genes assigned to this bin (13):
csav3_3g010240 csav3_6g052240 csav3_5g030540 csav3_3g021800 csav3_6g007310 csav3_7g034870 csav3_6g003650 csav3_3g032770 csav3_4g000720 csav3_3g010260 csav3_7g018610 csav3_7g029170 csav3_6g052230
